Lipid and fatty acid metabolism in Rhizophagus irregularis DAOM 181602=DAOM 197198 (part 3 of 3)
Subsystem of Rhizophagus_irregularis_DAOM_181602=DAOM_197198_GEM (pwendering/RhiirGEM), a genome-scale metabolic model of Rhizophagus irregularis DAOM 181602=DAOM 197198. It holds 378 reactions and 100 genes.

260. delta 24 sterol reductase r0 (r0802_r0), EC 1.3.1.72
   nadph + h_plus + 24_methylenecholesterol <-> nadp + 24_methylcholesterol  (endoplasmic reticulum)
   Genes: OCT59_014625 [GLOIN_2v1490697] or OCT59_010747 [GLOIN_2v1586096]
   KEGG R07493; MetaNetX MNXR151660

261. 24 methylenesterol c methyltransferase r0 (r0890_r0), EC 2.1.1.143
   24_methylenecholesterol + s adenosyl l methionine -> h_plus + s adenosyl homocysteine + 24_ethylidenecholesterol  (endoplasmic reticulum)
   Genes: OCT59_026390 [GLOIN_2v1517096]

262. lanosterol nadph oxygen oxidoreductase 14 methyl cleaving (r0811_r0), EC 1.14.14.154
   3 nadph [endoplasmic reticulum] + 2 h_plus [endoplasmic reticulum] + 3 o2 [endoplasmic reticulum] + lanosterol [endoplasmic reticulum] -> formate [cytoplasm] + 3 nadp [endoplasmic reticulum] + 4 h2o [endoplasmic reticulum] + 4 4 dimethyl 5alpha cholesta 8 14 24 trien 3beta ol [endoplasmic reticulum]
   Genes: OCT59_014641 [GLOIN_2v1743573]
   KEGG R05640; MetaNetX MNXR109729

263. cytochrome p450 lanosterol 14 alpha demethylase nadp (r0352_c0), EC 1.14.14.154
   lanosterol + 3 o2 + 3 nadph + 2 h_plus <-> 3 nadp + formate + 4 h2o + 4 4 dimethylcholesta 8 14 24 trienol  (cytoplasm)
   Genes: OCT59_014641 [GLOIN_2v1743573]
   KEGG R05640; MetaNetX MNXR109729
   Note: Gibbs_energy_from_MetaCyc

264. ctp phosphatidate cytidyltransferase r0 (r0858_r0), EC 2.7.7.41
   ctp [cytoplasm] + h_plus [endoplasmic reticulum] + 1 2 diacyl sn glycerol 3 phosphate [endoplasmic reticulum] <-> ppi [cytoplasm] + cdp_diacylglycerol [endoplasmic reticulum]
   Genes: OCT59_021574 [GLOIN_2v1742953]
   KEGG R01799; MetaNetX MNXR107177
   Note: Sc-Cds1; Gibbs_energy_from_MetaCyc

265. cdp diacylglycerol myo inositol 3 phosphatidyltransferase (r0377_r0), EC 2.7.8.11
   myo_inositol [cytoplasm] + cdp_diacylglycerol [endoplasmic reticulum] <-> cmp [cytoplasm] + 1 phosphatidyl myo inositol [cytoplasm] + h_plus [cytoplasm]
   Genes: OCT59_004256 [GLOIN_2v1475732]
   KEGG R01802; MetaNetX MNXR96545
   Note: Sc-Pis1; Gibbs_energy_from_MetaCyc

266. pi 4 kinase (r0855_c0), EC 2.7.1.67
   1 phosphatidyl myo inositol + atp -> phosphatidylinositol 4 phosphate + adp + h_plus  (cytoplasm)
   Genes: OCT59_004000 [GLOIN_2v157445] or OCT59_022455 [GLOIN_2v1647929] or OCT59_004358 [GLOIN_2v1463161]
   KEGG R03361
   Note: Sc-Stt4, Sc-Pik1, Sc-Lsb6; Gibbs_energy_from_MetaCyc

267. squalene synthase (r0125_r0), EC 2.5.1.21
   2 farnesyldiphosphate [cytoplasm] + nadph [cytoplasm] + h_plus [cytoplasm] <-> 2 ppi [cytoplasm] + nadp [cytoplasm] + supraene [endoplasmic reticulum]
   Genes: OCT59_005541 [GLOIN_2v1784198]
   KEGG R06223; MetaNetX MNXR104529

268. palmitoyl coa l serine c palmitoyltransferase decarboxylating r0 (r0194_r0), EC 2.3.1.50
   palmitoyl_coa [cytoplasm] + l_serine [cytoplasm] + h_plus [cytoplasm] <-> co2 [cytoplasm] + coa [cytoplasm] + 3_dehydrosphinganine [endoplasmic reticulum]
   Genes: OCT59_028929 [GLOIN_2v1811843] or OCT59_012582 [GLOIN_2v1693514]
   KEGG R01281; MetaNetX MNXR104347
   Note: Sc-Lcb1, Sc-Lcb2

269. 3 ketodihydrosphingosine reductase r0 (r0893_r0), EC 1.1.1.102
   nadph + h_plus + 3_dehydrosphinganine <-> nadp + sphinganine  (endoplasmic reticulum)
   Genes: OCT59_011023 [GLOIN_2v1449897]
   KEGG R02978; MetaNetX MNXR94866

270. atp sphinganine 1 phosphotransferase r0 (r0517_r0), EC 2.7.1.91
   sphinganine [endoplasmic reticulum] + atp [endoplasmic reticulum] -> sphinganine 1 phosphate [cytoplasm] + adp [endoplasmic reticulum]
   Genes: OCT59_022936 [GLOIN_2v1623965]
   KEGG R02976; MetaNetX MNXR104439
   Note: Gibbs_energy_from_MetaCyc;direction_from_MetaCyc

271. sphinganine 1 phosphate aldolase (r0051_r0), EC 4.1.2.27
   sphinganine 1 phosphate -> hexadecanal + phosphoethanolamine  (cytoplasm)
   Genes: OCT59_007242 [GLOIN_2v1602412]
   KEGG R02464; MetaNetX MNXR104365
   Note: Sc-Dpl1;direction_from_MetaCyc

272. palmitaldehyde nad plus oxidoreductase (r0372_c0), EC 1.2.1.48
   hexadecanal + nad + h2o -> nadh + palmitate + 2 h_plus  (cytoplasm)
   Genes: OCT59_001963 [GLOIN_2v1575015]
   KEGG R01704; MetaNetX MNXR95739
   Note: Gibbs_energy_from_MetaCyc; direction_from_MetaCyc

273. atp glycerone phosphotransferase (r0235_c0), EC 2.7.1.29
   atp + glycerone <-> glycerone_phosphate + adp + h_plus  (cytoplasm)
   Genes: OCT59_021647 [GLOIN_2v1784123]
   KEGG R01011; MetaNetX MNXR97361

274. sn glycerol 3 phosphate nad plus 2 oxidoreductase (r0571_c0), EC 1.1.1.8, 1.1.1.94
   nadh + glycerone_phosphate + 2 h_plus -> nad + glycerol 3 phosphate  (cytoplasm)
   Genes: OCT59_023934 [GLOIN_2v1638045]
   KEGG R00842; MetaNetX MNXR99876

275. atp glycerol 3 phosphotransferase (r0255_c0), EC 2.7.1.30
   glycerol + atp <-> glycerol 3 phosphate + adp  (cytoplasm)
   Genes: OCT59_018008 [GLOIN_2v1803594]
   KEGG R00847; MetaNetX MNXR100348

276. malonyl coa carboxy lyase acetyl coa forming (r0583_c0), EC 4.1.1.9
   malonyl_coa + h_plus <-> acetyl_coa + co2  (cytoplasm)
   Genes: OCT59_017426 [GLOIN_2v1719565]
   KEGG R00233; MetaNetX MNXR101412

277. acetyl coa carbon dioxide ligase (r0621_c0), EC 6.4.1.2
   h2co3 + acetyl_coa + atp -> phosphate + malonyl_coa + adp  (cytoplasm)
   Genes: OCT59_029816 [GLOIN_2v1858606]
   KEGG R00742; MetaNetX MNXR95219

278. acetyl coa c acetyltransferase (r0626_c0), EC 2.3.1.9
   2 acetyl_coa -> acetoacetyl_coa + coa  (cytoplasm)
   Genes: OCT59_014632 [GLOIN_2v1740833] or OCT59_000757 [GLOIN_2v1631710] or OCT59_026413 [GLOIN_2v1448957] or OCT59_025135 [GLOIN_2v1596447]
   KEGG R00238; MetaNetX MNXR95194

279. acetoacetate coa ligase amp forming (r0197_c0), EC 6.2.1.16
   acetoacetate + atp + coa <-> acetoacetyl_coa + ppi + amp  (cytoplasm)
   Genes: OCT59_025036 [GLOIN_2v1459363]
   KEGG R01357; MetaNetX MNXR95136

280. pi3p 5 kinase (r0856_c0), EC 2.7.1.150
   1 phosphatidyl 1d myo inositol 3 phosphate + atp + h_plus -> adp + 1 phosphatidyl 1d myo inositol 3 5 bisphosphate  (cytoplasm)
   Genes: OCT59_021526 [GLOIN_2v1569233]
   KEGG R05802; MetaNetX MNXR102711

281. choline phosphate cytidylyltransferase r0 (r0874_r0), EC 2.7.7.15
   phosphocholine [cytoplasm] + ctp [cytoplasm] + h_plus [cytoplasm] -> ppi [cytoplasm] + cdp_choline [endoplasmic reticulum]
   Genes: OCT59_002598 [GLOIN_2v1594631]
   KEGG R01890; MetaNetX MNXR96686

282. cholinephosphotransferase_r0 (r0873_r0), EC 2.7.8.2
   1 2 diacyl sn glycerol + cdp_choline -> h_plus + cmp + phosphatidylcholine  (endoplasmic reticulum)
   Genes: OCT59_007522 [GLOIN_2v1582734]
   KEGG R01321; MetaNetX MNXR106923
   Note: Sc-Ept1; Gibbs_energy_from_MetaCyc

283. 1 2 diacyl sn glycerol 3 phosphate phosphohydrolase r0 (r0863_r0), EC 3.1.3.4
   h_plus + h2o + 1 2 diacyl sn glycerol 3 phosphate -> 1 2 diacyl sn glycerol + phosphate  (endoplasmic reticulum)
   Genes: OCT59_016590 [GLOIN_2v1763459]
   KEGG R02239; MetaNetX MNXR107398
   Note: Sc-Pah1; Gibbs_energy_from_MetaCyc

284. ctp dependent diacylglycerol kinase 1 r0 (r0864_r0), EC 2.7.1.107
   1 2 diacyl sn glycerol + ctp -> h_plus + 1 2 diacyl sn glycerol 3 phosphate + cdp  (endoplasmic reticulum)
   Genes: GLOIN_2v1620605
   KEGG R02240; MetaNetX MNXR107399
   Note: Sc-Dgk1; Gibbs_energy_from_MetaCyc

285. sterol 14 alpha demethylase r0 (r0882_r0), EC 1.14.14.154
   3 nadph [endoplasmic reticulum] + 2 h_plus [endoplasmic reticulum] + 3 o2 [endoplasmic reticulum] + 24_mlst [endoplasmic reticulum] -> formate [cytoplasm] + 3 nadp [endoplasmic reticulum] + 4 h2o [endoplasmic reticulum] + 4 4 dm 24 mc 8 14 dienol [endoplasmic reticulum]
   Genes: OCT59_014641 [GLOIN_2v1743573]

286. delta 14 sterol reductase r0 (r0883_r0), EC 1.3.1.70
   nadph + h_plus + 4 4 dm 24 mc 8 14 dienol -> nadp + 14 demethyl 24 methylene lanosterol  (endoplasmic reticulum)
   Genes: OCT59_010747 [GLOIN_2v1586096] or OCT59_014625 [GLOIN_2v1490697]

287. 3 beta hydroxysteroid 3 dehydrogenase r0 (r0886_r0), EC 1.1.1.270
   nadph + h_plus + 3 keto 4 methyl 24 methylene zymosterol -> nadp + 4 methyl 24 methylene zymosterol  (endoplasmic reticulum)
   Genes: OCT59_023123 [GLOIN_2v1495771]

288. lumped erg25 26 27 r0 (r0887_r0), EC 1.14.18.9, 1.1.1.170, 1.1.1.270
   3 nadph + 3 o2 + 4 methyl 24 methylene zymosterol -> 3 nadp + 4 h2o + co2 + 24 methylene zymosterol  (endoplasmic reticulum)
   Genes: GLOIN_2v1713284 and OCT59_007839 [GLOIN_2v1776968] and OCT59_023123 [GLOIN_2v1495771]
   Note: Sc-Erg25, Sc-Erg26, Sc-Erg27

289. delta 8 delta 7 isomerase (r0888_r0), EC 5.3.3.5
   24 methylene zymosterol -> ergosta 7 24 28 dienol  (endoplasmic reticulum)
   Genes: OCT59_021719 [GLOIN_2v1456660]
   KEGG R04804; MetaNetX MNXR109128

290. delta 7 sterol 5 6 desaturase (r0889_r0), EC 1.3.1.72
   nadph + h_plus + ergosta 7 24 28 dienol -> nadp + 5 7 24 28 ergostatrienol  (endoplasmic reticulum)
   Genes: GLOIN_2v1452243
   KEGG R05703; MetaNetX MNXR109773

291. delta 24 sterol reductase (r0891_r0), EC 1.3.1.71
   nadph + h_plus + 24_ethylidenecholesterol -> nadp + 24_ethylcholesterol  (endoplasmic reticulum)
   Genes: OCT59_014625 [GLOIN_2v1490697] or OCT59_010747 [GLOIN_2v1586096]

292. sphingolipid delta 4 desaturase r0 (r0898_r0), EC 1.14.19.17
   2 h_plus + o2 + 2 ferrocytochrome_b5 + n palmitoyl sphinganine -> 2 h2o + 2 ferricytochrome_b5 + n_palmitoylsphingosine  (endoplasmic reticulum)
   Genes: OCT59_011344 [GLOIN_2v1612284]
   Note: Pp-AAU10085; Gibbs_energy_from_MetaCyc

293. sphingolipid delta 8e desaturase r0 (r0899_r0), EC 1.14.19.18
   2 h_plus + o2 + 2 ferrocytochrome_b5 + n_palmitoylsphingosine -> 2 h2o + 2 ferricytochrome_b5 + hexadecanoyl 4e 8e sphingadienine  (endoplasmic reticulum)
   Genes: OCT59_010810 [GLOIN_2v1454643]
   Note: Pp-AAU10084; Gibbs_energy_from_MetaCyc

294. sphingolipid c9 methyltransferase r0 (r0900_r0), EC 2.1.1.317
   s adenosyl l methionine + hexadecanoyl 4e 8e sphingadienine -> h_plus + s adenosyl homocysteine + 9 methyl hexadecanoyl 4e 8e sphingadienine  (endoplasmic reticulum)
   Genes: OCT59_012142 [GLOIN_2v1538830]
   Note: Pp-AAZ08581; Gibbs_energy_from_MetaCyc

295. phosphatidylethanolamine n methyltransferase r0 (r1022_r0), EC 3.1.3.75
   phosphocholine [cytoplasm] + h2o [cytoplasm] + h_plus [endoplasmic reticulum] -> phosphate [cytoplasm] + choline [cytoplasm]
   Genes: OCT59_021739 [GLOIN_2v1605843]
   KEGG R06871; MetaNetX MNXR96685

296. choline kinase (r0081_c0), EC 2.7.1.32
   choline + atp -> phosphocholine + adp + h_plus  (cytoplasm)
   Genes: OCT59_005574 [GLOIN_2v1724428]
   KEGG R01021; MetaNetX MNXR96702

297. diacylglycerol o acyltransferase r0 (r0879_r0), EC 2.3.1.20
   1 2 diacyl sn glycerol -> h2o + triglyceride  (endoplasmic reticulum)
   Genes: OCT59_018777 [GLOIN_2v1689208]
   KEGG R02251; MetaNetX MNXR107407

298. triacylglycerol acylhydrolase r0 (r0880_r0), EC 3.1.1.3
   h2o + triglyceride -> 1 2 diacyl sn glycerol  (endoplasmic reticulum)
   Genes: OCT59_024696 [GLOIN_2v1557363] or OCT59_013132 [GLOIN_2v1572965]
   KEGG R01369; MetaNetX MNXR106954
   Note: Sc-Tgl2, Sc-Tgl3; Gibbs_energy_from_MetaCyc

299. dag 16 1 16 1 r0 (r1207_r0)
   1 2 diacyl sn glycerol + 2 h2o + 2 palmitvaccenic acid coa -> 2 coa + dag 16 1 16 1  (endoplasmic reticulum)
   Genes: (OCT59_004194 [GLOIN_2v1569631] or OCT59_016854 [GLOIN_2v1608900]) and OCT59_002599 [GLOIN_2v1594646]

300. dag 16 1 16 0 r0 (r1209_r0)
   1 2 diacyl sn glycerol + 2 h2o + palmitoyl_coa + palmitvaccenic acid coa -> 2 coa + dag 16 1 16 0  (endoplasmic reticulum)
   Genes: (OCT59_004194 [GLOIN_2v1569631] or OCT59_016854 [GLOIN_2v1608900]) and OCT59_002599 [GLOIN_2v1594646]

301. dag 16 0 16 0 r0 (r1211_r0)
   1 2 diacyl sn glycerol + 2 h2o + 2 palmitoyl_coa -> 2 coa + dag 16 0 16 0  (endoplasmic reticulum)
   Genes: (OCT59_004194 [GLOIN_2v1569631] or OCT59_016854 [GLOIN_2v1608900]) and OCT59_002599 [GLOIN_2v1594646]

302. dag 16 1 18 2 r0 (r1215_r0)
   1 2 diacyl sn glycerol + 2 h2o + linoleoyl_coa + palmitvaccenic acid coa -> 2 coa + dag 16 1 18 2  (endoplasmic reticulum)
   Genes: (OCT59_004194 [GLOIN_2v1569631] or OCT59_016854 [GLOIN_2v1608900]) and OCT59_002599 [GLOIN_2v1594646]

303. dag 16 0 18 2 r0 (r1223_r0)
   1 2 diacyl sn glycerol + 2 h2o + linoleoyl_coa + palmitoyl_coa -> 2 coa + dag 16 0 18 2  (endoplasmic reticulum)
   Genes: (OCT59_004194 [GLOIN_2v1569631] or OCT59_016854 [GLOIN_2v1608900]) and OCT59_002599 [GLOIN_2v1594646]

304. dag 18 2 18 2 r0 (r1239_r0)
   1 2 diacyl sn glycerol + 2 h2o + 2 linoleoyl_coa -> 2 coa + dag 18 2 18 2  (endoplasmic reticulum)
   Genes: (OCT59_004194 [GLOIN_2v1569631] or OCT59_016854 [GLOIN_2v1608900]) and OCT59_002599 [GLOIN_2v1594646]

305. tag 16 1 16 1 16 1 r0 (r1141_r0)
   3 h2o + triglyceride + 3 palmitvaccenic acid coa -> 3 coa + tag 16 1 16 1 16 1  (endoplasmic reticulum)
   Genes: OCT59_018777 [GLOIN_2v1689208] and (OCT59_004194 [GLOIN_2v1569631] or OCT59_016854 [GLOIN_2v1608900]) and OCT59_002599 [GLOIN_2v1594646]

306. tag 16 1 16 1 16 0 r0 (r1143_r0)
   3 h2o + palmitoyl_coa + triglyceride + 2 palmitvaccenic acid coa -> 3 coa + tag 16 1 16 1 16 0  (endoplasmic reticulum)
   Genes: OCT59_018777 [GLOIN_2v1689208] and (OCT59_004194 [GLOIN_2v1569631] or OCT59_016854 [GLOIN_2v1608900]) and OCT59_002599 [GLOIN_2v1594646]

307. tag 16 1 16 0 16 0 r0 (r1145_r0)
   3 h2o + 2 palmitoyl_coa + triglyceride + palmitvaccenic acid coa -> 3 coa + tag 16 1 16 0 16 0  (endoplasmic reticulum)
   Genes: OCT59_018777 [GLOIN_2v1689208] and (OCT59_004194 [GLOIN_2v1569631] or OCT59_016854 [GLOIN_2v1608900]) and OCT59_002599 [GLOIN_2v1594646]

308. tag 16 1 16 1 18 2 r0 (r1149_r0)
   3 h2o + linoleoyl_coa + triglyceride + 2 palmitvaccenic acid coa -> 3 coa + tag 16 1 16 1 18 2  (endoplasmic reticulum)
   Genes: OCT59_018777 [GLOIN_2v1689208] and (OCT59_004194 [GLOIN_2v1569631] or OCT59_016854 [GLOIN_2v1608900]) and OCT59_002599 [GLOIN_2v1594646]

309. phosphatidylcholine phosphatidohydrolase r0 (r0871_r0), EC 3.1.4.4
   h2o + phosphatidylcholine -> h_plus + 1 2 diacyl sn glycerol 3 phosphate + choline  (endoplasmic reticulum)
   Genes: OCT59_013583 [GLOIN_2v1544371]
   KEGG R01310; MetaNetX MNXR106916
   Note: Gibbs_energy_from_MetaCyc

310. phosphatidylcholine 2 acylhydrolase r0 (r0876_r0), EC 3.1.1.4
   h2o + phosphatidylcholine -> 2_lysophosphatidylcholine  (endoplasmic reticulum)
   Genes: OCT59_008249 [GLOIN_2v1694196]
   KEGG R01313; MetaNetX MNXR106918

311. lpc 16 1 r0 (r1335_r0)
   h2o + 2_lysophosphatidylcholine + palmitvaccenic acid coa -> coa + lpc 16 1  (endoplasmic reticulum)
   Genes: OCT59_008249 [GLOIN_2v1694196]

312. lpc 16 0 r0 (r1337_r0)
   h2o + palmitoyl_coa + 2_lysophosphatidylcholine -> coa + lpc 16 0  (endoplasmic reticulum)
   Genes: OCT59_008249 [GLOIN_2v1694196]

313. lpc 18 2 r0 (r1341_r0)
   h2o + linoleoyl_coa + 2_lysophosphatidylcholine -> coa + lpc 18 2  (endoplasmic reticulum)
   Genes: OCT59_008249 [GLOIN_2v1694196]

314. pc 16 0 16 1 r0 (r1281_r0)
   2 h2o + palmitoyl_coa + phosphatidylcholine + palmitvaccenic acid coa -> 2 coa + pc 16 0 16 1  (endoplasmic reticulum)
   Genes: OCT59_002599 [GLOIN_2v1594646] and OCT59_007522 [GLOIN_2v1582734]

315. pc 16 1 16 1 r0 (r1283_r0)
   2 h2o + phosphatidylcholine + 2 palmitvaccenic acid coa -> 2 coa + pc 16 1 16 1  (endoplasmic reticulum)
   Genes: OCT59_002599 [GLOIN_2v1594646] and OCT59_007522 [GLOIN_2v1582734]

316. pc 16 1 18 2 r0 (r1287_r0)
   2 h2o + linoleoyl_coa + phosphatidylcholine + palmitvaccenic acid coa -> 2 coa + pc 16 1 18 2  (endoplasmic reticulum)
   Genes: OCT59_002599 [GLOIN_2v1594646] and OCT59_007522 [GLOIN_2v1582734]

317. phosphatidylethanolamine n methyltransferase r0 (r1019_r0), EC 2.1.1.17
   phosphoethanolamine + s adenosyl l methionine -> s adenosyl homocysteine + h_plus + n methylethanolamine phosphate  (cytoplasm)
   Genes: OCT59_024814 [GLOIN_2v1661011] or OCT59_016589 [GLOIN_2v1741013]
   KEGG R02037; MetaNetX MNXR105345

318. phosphatidyl n methylethanolamine n methyltransferase r0 (r1020_r0), EC 2.1.1.17
   s adenosyl l methionine + n methylethanolamine phosphate -> s adenosyl homocysteine + h_plus + n dimethylethanolamine phosphate  (cytoplasm)
   Genes: OCT59_024814 [GLOIN_2v1661011] or OCT59_016589 [GLOIN_2v1741013]
   KEGG R06868

319. phosphatidylethanolamine n methyltransferase r0 (r1021_r0), EC 2.1.1.103
   s adenosyl l methionine + n dimethylethanolamine phosphate -> phosphocholine + s adenosyl homocysteine + 2 h_plus  (cytoplasm)
   Genes: OCT59_024814 [GLOIN_2v1661011] or OCT59_016589 [GLOIN_2v1741013]
   KEGG R06869; MetaNetX MNXR105386

320. pi 16 0 16 1 r0 (r1475_r0)
   1 phosphatidyl myo inositol [cytoplasm] + 2 h2o [endoplasmic reticulum] + palmitoyl_coa [endoplasmic reticulum] + palmitvaccenic acid coa [endoplasmic reticulum] -> 2 coa [endoplasmic reticulum] + pi 16 0 16 1 [cytoplasm]

321. pi 16 1 16 1 r0 (r1477_r0)
   1 phosphatidyl myo inositol [cytoplasm] + 2 h2o [endoplasmic reticulum] + 2 palmitvaccenic acid coa [endoplasmic reticulum] -> 2 coa [endoplasmic reticulum] + pi 16 1 16 1 [cytoplasm]

322. pi 16 1 18 2 r0 (r1481_r0)
   1 phosphatidyl myo inositol [cytoplasm] + 2 h2o [endoplasmic reticulum] + linoleoyl_coa [endoplasmic reticulum] + palmitvaccenic acid coa [endoplasmic reticulum] -> 2 coa [endoplasmic reticulum] + pi 16 1 18 2 [cytoplasm]

323. alkaline ceramidase d18 0 16 0 r0 (r0896_r0), EC 3.5.1.23
   h2o + n palmitoyl sphinganine -> sphinganine + palmitate  (endoplasmic reticulum)
   Genes: OCT59_028421 [GLOIN_2v1863705] or OCT59_015414 [GLOIN_2v1500428]
   KEGG R06518; MetaNetX MNXR110316
   Note: Sc-Ypc1, Sc-Ydc1; Gibbs_energy_from_MetaCyc

324. pe 16 0 16 1 r0 (r1367_r0)
   2 h2o + phosphatidylethanolamine + palmitoyl_coa + palmitvaccenic acid coa -> 2 coa + pe 16 0 16 1  (endoplasmic reticulum)

325. ps 16 0 16 1 r0 (r1421_r0)
   2 h2o + phosphatidylserine + palmitoyl_coa + palmitvaccenic acid coa -> 2 coa + ps 16 0 16 1  (endoplasmic reticulum)

326. ps 16 1 16 1 r0 (r1423_r0)
   2 h2o + phosphatidylserine + 2 palmitvaccenic acid coa -> 2 coa + ps 16 1 16 1  (endoplasmic reticulum)

327. ps 16 1 18 2 r0 (r1427_r0)
   2 h2o + phosphatidylserine + linoleoyl_coa + palmitvaccenic acid coa -> 2 coa + ps 16 1 18 2  (endoplasmic reticulum)

328. sterol 24 c methyltransferase r0 (r0881_r0), EC 2.1.1.41
   lanosterol + s adenosyl l methionine -> h_plus + s adenosyl homocysteine + 24_mlst  (endoplasmic reticulum)
   Genes: OCT59_026390 [GLOIN_2v1517096]

329. 3 delta 8 delta 7 isomerase r0 (r0813_r0), EC 5.3.3.5
   fecosterol -> episterol  (endoplasmic reticulum)
   Genes: OCT59_021719 [GLOIN_2v1456660]
   KEGG R07497; MetaNetX MNXR96432

330. pe 16 1 18 2 r0 (r1373_r0)
   2 h2o + phosphatidylethanolamine + linoleoyl_coa + palmitvaccenic acid coa -> 2 coa + pe 16 1 18 2  (endoplasmic reticulum)

331. linoleoyl coa hydrolase r0 (r1524_r0), EC 3.1.2.2
   h2o + linoleoyl_coa -> coa + h_plus + linoleate  (endoplasmic reticulum)
   KEGG R08177; MetaNetX MNXR99136

332. s 2 3 epoxysqualene mutase cyclizing lanosterol forming (r0122_c0), EC 5.4.99.7
   squalene 2 3 oxide <-> lanosterol  (cytoplasm)
   Genes: OCT59_020044 [GLOIN_2v1653330]
   KEGG R03199; MetaNetX MNXR101117

333. sn glycerol 3 phosphate acceptor 2 oxidoreductase m0 (r0130_m0), EC 1.1.5.3
   fad + glycerol 3 phosphate -> fadh2 + glycerone_phosphate  (mitochondrion)
   Genes: OCT59_020541 [GLOIN_2v1729792]
   KEGG R00848; MetaNetX MNXR99875
   Note: direction_from_ModelSEED

334. fatty acid oxidation tetracosanoyl coa x0 (r0349_x0), EC 1.3.8.-, 4.2.1.17, 1.1.1.35, 2.3.1.16
   3 nad + tetracosanoyl_coa + 3 o2 + 3 coa + 3 h2o -> 3 nadh + 3 acetyl_coa + stearyl_coa + 3 h_plus + 3 h2o2  (peroxisome)
   Genes: (OCT59_022879 [GLOIN_2v1714515] or OCT59_003287 [GLOIN_2v1629159]) and OCT59_021539 [GLOIN_2v1569369] and OCT59_014632 [GLOIN_2v1740833]
   MetaNetX MNXR136043

335. acyl coa oxidase stearoyl coa x0 (r0340_x0), EC 1.3.3.6
   o2 + stearyl_coa -> h2o2 + 2e octadecenoyl coa  (peroxisome)
   Genes: OCT59_003287 [GLOIN_2v1629159]
   MetaNetX MNXR95368

336. enoyl coa hydratase c18 x0 (r0438_x0), EC 4.2.1.134
   h2o + 2e octadecenoyl coa <-> 3 hydroxystearoyl coa  (peroxisome)
   Genes: OCT59_015469 [GLOIN_2v1769952]
   KEGG R07760; MetaNetX MNXR103466

337. 1d myo inositol 3 phosphate lyase isomerizing (r0399_c0), EC 5.5.1.4
   d glucose 6 phosphate <-> inositol 3 phosphate  (cytoplasm)
   Genes: OCT59_007246 [GLOIN_2v1602451]
   KEGG R07324

338. acyl coa sn glycerol 3 phosphate 1 o acyltransferase r0 (r0510_r0), EC 2.3.1.15
   glycerol 3 phosphate <-> 1 acyl sn glycerol 3 phosphate  (endoplasmic reticulum)
   Genes: OCT59_004194 [GLOIN_2v1569631] or OCT59_016854 [GLOIN_2v1608900]
   KEGG R00851; MetaNetX MNXR106715
   Note: Sc-Gpt2, Sc-Sct11; Gibbs_energy_from_MetaCyc

339. acyl coa 1 acyl sn glycerol 3 phosphate 2 o acyltransferase r0 (r0861_r0), EC 2.3.1.51
   1 acyl sn glycerol 3 phosphate -> 2 h_plus + 1 2 diacyl sn glycerol 3 phosphate  (endoplasmic reticulum)
   Genes: OCT59_002599 [GLOIN_2v1594646]
   KEGG R02241; MetaNetX MNXR107400
   Note: Sc-Ale1; Gibbs_energy_from_MetaCyc

340. long chain fatty acid coa ligase palmitate x0 (r0773_x0), EC 6.2.1.3
   atp + coa + palmitate -> palmitoyl_coa + ppi + amp  (peroxisome)
   Genes: OCT59_018371 [GLOIN_2v1604293]
   KEGG R01280; MetaNetX MNXR99153

341. ceramide glucosyltransferase g0 (r0901_g0), EC 2.4.1.80
   9 methyl hexadecanoyl 4e 8e sphingadienine + udp_glucose -> udp + glycosyl 9 methyl hexadecanoyl 4e 8e sphingadienine  (Golgi)
   Genes: OCT59_009271 [GLOIN_2v1694925]
   KEGG R01497
   Note: Pp-AF364403; Gibbs_energy_from_MetaCyc

342. inositol phosphorylceramide synthase g0 (r0909_g0), EC 2.7.1.227
   n palmitoyl phytoceramide + 1 phosphatidyl myo inositol -> pi cer t18 0 16 0 + 1 2 diacyl sn glycerol  (Golgi)
   Genes: OCT59_011181 [GLOIN_2v1540073]
   MetaNetX MNXR137168

343. ceramide_glucosyltransferase (r0910_g0), EC 2.4.1.80
   udp_glucose + n palmitoyl phytoceramide -> udp + h_plus + glycosol phytoceramide t18 0 16 0  (Golgi)
   Genes: OCT59_009271 [GLOIN_2v1694925]
   KEGG R01497

344. stearoyl coa hydrolase (r1015_c0), EC 3.1.2.2
   stearyl_coa [cytoplasm] + h2o [cytoplasm] -> stearate [cytoplasm] + h_plus [cytoplasm] + coa [endoplasmic reticulum]
   Genes: OCT59_013397 [GLOIN_2v1561402]
   KEGG R08174; MetaNetX MNXR99133

345. acetyl coa c acetyltransferase m0 (r1077_m0), EC 2.3.1.9
   acetoacetyl_coa + coa <-> 2 acetyl_coa  (mitochondrion)
   Genes: OCT59_000757 [GLOIN_2v1631710]
   KEGG R00238; MetaNetX MNXR95194

346. carnitine o acetyltransferase m0 (r0737_m0), EC 2.3.1.7
   carnitine + acetyl_coa <-> coa + o_acetylcarnitine  (mitochondrion)
   Genes: OCT59_010403 [GLOIN_2v1457644]
   KEGG R02396

347. acetyl coa carboxylase m0 (r0755_m0), EC 6.4.1.2
   h2co3 + acetyl_coa + atp <-> phosphate + adp + malonyl_coa  (mitochondrion)
   Genes: OCT59_029816 [GLOIN_2v1858606]
   KEGG R00742; MetaNetX MNXR95219

348. acp malonyl transferase m0 (r0622_m0), EC 2.3.1.39, 2.3.1.85, 2.3.1.86
   malonyl_coa + acp -> coa + malonyl_acp  (mitochondrion)
   Genes: OCT59_017367 [GLOIN_2v1590328]
   KEGG R01626; MetaNetX MNXR101421
   Note: An-Mct1; Gibbs_energy_from_MetaCyc

349. 3 oxoacyl acp synthase acetyl acp m0 (r0756_m0), EC 2.3.1.41, 2.3.1.179
   h_plus + malonyl_acp + acetyl_acp <-> co2 + acp + acetoacetyl_acp  (mitochondrion)
   Genes: OCT59_008240 [GLOIN_2v1694099]
   KEGG R04355; MetaNetX MNXR100912
   Note: Sc-Cem1; Gibbs_energy_from_MetaCyc

350. 3 oxoacyl acp synthase hexanoyl acp m0 (r0757_m0), EC 2.3.1.41, 2.3.1.179
   h_plus + hexanoyl_acp + malonyl_acp <-> co2 + 3 oxooctanoyl acp + acp  (mitochondrion)
   Genes: OCT59_008240 [GLOIN_2v1694099]
   KEGG R04957; MetaNetX MNXR109248
   Note: Sc-Cem1; Gibbs_energy_from_MetaCyc

351. 3 octanoyl acp reductase m0 (r0572_m0), EC 1.1.1.100
   h_plus + nadph + 3 oxooctanoyl acp <-> nadp + 3 hydroxyoctanoyl acp  (mitochondrion)
   Genes: OCT59_002589 [GLOIN_2v1594477]
   Note: Gibbs_energy_from_MetaCyc

352. 3 hydroxyacyl acp dehydratase r 3 hydroxyoctanoyl acp m0 (r0763_m0), EC 4.2.1.59
   3 hydroxyoctanoyl acp <-> h2o + 2e octenoyl acp  (mitochondrion)
   Genes: OCT59_016598 [GLOIN_2v1508635]
   MetaNetX MNXR137214
   Note: S_pombe_Htd2, not found in Wewer et al. 2014; Gibbs_energy_from_MetaCyc

353. enoyl acp reductase 2 octenoyl acp m0 (r0369_m0), EC 1.3.1.10, 1.3.1.39, 2.3.1.85
   h_plus + nadph + 2e octenoyl acp <-> nadp + octanoyl_acp  (mitochondrion)
   Genes: OCT59_025115 [GLOIN_2v1596810]
   KEGG R04959; MetaNetX MNXR109250
   Note: Gibbs_energy_from_MetaCyc

354. 3 oxoacyl acp synthase butyryl acp m0 (r0758_m0), EC 2.3.1.41, 2.3.1.179
   h_plus + butanoyl_acp + malonyl_acp <-> co2 + 3 oxohexanoyl acp + acp  (mitochondrion)
   Genes: OCT59_008240 [GLOIN_2v1694099]
   KEGG R04952; MetaNetX MNXR109245
   Note: Sc-Cem1; Gibbs_energy_from_MetaCyc

355. 3r 3 hydroxyhexanoyl acp nadp plus oxidoreductase m0 (r0579_m0), EC 2.3.1.85
   h_plus + nadph + 3 oxohexanoyl acp <-> nadp + 3 hydroxyhexanoyl acp  (mitochondrion)
   Genes: OCT59_002589 [GLOIN_2v1594477]
   KEGG R04953; MetaNetX MNXR94952
   Note: Gibbs_energy_from_MetaCyc

356. 3 hydroxyacyl acp dehydratase r 3 hydroxyhexanoyl acp m0 (r0762_m0), EC 4.2.1.59
   3 hydroxyhexanoyl acp <-> h2o + 2e hexenoyl acp  (mitochondrion)
   Genes: OCT59_016598 [GLOIN_2v1508635]
   KEGG R04954; MetaNetX MNXR94887
   Note: S_pombe_Htd2, not found in Wewer et al. 2014; Gibbs_energy_from_MetaCyc

357. enoyl acp reductase 2 hexanoyl acp m0 (r0361_m0), EC 1.3.1.10, 1.3.1.39, 2.3.1.85
   h_plus + nadph + 2e hexenoyl acp <-> nadp + hexanoyl_acp  (mitochondrion)
   Genes: OCT59_025115 [GLOIN_2v1596810]
   KEGG R04956; MetaNetX MNXR109247
   Note: Gibbs_energy_from_MetaCyc

358. acetyl coa acp transacylase m0 (r0759_m0), EC 2.3.1.179, 2.3.1.180, 2.3.1.38, 2.3.1.85, 2.3.1.86
   acetyl_coa + acp <-> coa + acetyl_acp  (mitochondrion)
   Genes: OCT59_017367 [GLOIN_2v1590328]
   KEGG R01624; MetaNetX MNXR95376
   Note: Gibbs_energy_from_MetaCyc

359. 3 oxoacyl acp reductase m0 (r0760_m0), EC 1.1.1.100
   h_plus + nadph + acetoacetyl_acp <-> nadp + r 3 hydroxybutanoyl acp  (mitochondrion)
   Genes: OCT59_002589 [GLOIN_2v1594477]
   KEGG R04533; MetaNetX MNXR94951
   Note: Gibbs_energy_from_MetaCyc

360. 3 hydroxyacyl acp dehydratase r 3 hydroxybutanoyl acp m0 (r0761_m0), EC 4.2.1.59
   r 3 hydroxybutanoyl acp <-> h2o + but 2 enoyl acp  (mitochondrion)
   Genes: OCT59_016598 [GLOIN_2v1508635]
   KEGG R04428; MetaNetX MNXR94886
   Note: S_pombe_Htd2, not found in Wewer et al. 2014; Gibbs_energy_from_MetaCyc

361. enoyl acp reductase 2 butenoyl acp m0 (r0367_m0), EC 1.3.1.10
   h_plus + nadph + but 2 enoyl acp <-> nadp + butanoyl_acp  (mitochondrion)
   Genes: OCT59_025115 [GLOIN_2v1596810]
   KEGG R04430; MetaNetX MNXR108884
   Note: Gibbs_energy_from_MetaCyc

362. fatty acid oxidation eicosanoyl coa x0 (r1080_x0), EC 1.3.8.-, 4.2.1.17, 1.1.1.35, 2.3.1.16
   nad + o2 + coa + h2o + icosanoyl_coa -> nadh + acetyl_coa + stearyl_coa + h_plus + h2o2  (peroxisome)
   Genes: OCT59_003287 [GLOIN_2v1629159] and OCT59_021539 [GLOIN_2v1569369] and OCT59_014632 [GLOIN_2v1740833]

363. acetyl coa synthase x0 (r1094_x0), EC 6.2.1.1
   atp + coa + acetate -> acetyl_coa + ppi + amp  (peroxisome)
   Genes: OCT59_027758 [GLOIN_2v1502793]
   KEGG R00235; MetaNetX MNXR95413

364. long chain fatty acid coa ligase myristate r0 (r1636_r0), EC 6.2.1.3
   coa + atp + myristate -> myristoyl_coa + ppi + amp  (endoplasmic reticulum)
   Genes: OCT59_006472 [GLOIN_2v1708446] and OCT59_028041 [GLOIN_2v1691156]
   KEGG R00390; MetaNetX MNXR122084
   Note: Gibbs_energy_from_MetaCyc

365. long chain fatty acid coa ligase myristate x0 (r1637_x0), EC 6.2.1.3
   atp + coa + myristate -> myristoyl_coa + ppi + amp  (peroxisome)
   Genes: OCT59_018371 [GLOIN_2v1604293]
   KEGG R00390; MetaNetX MNXR122084
   Note: Gibbs_energy_from_MetaCyc

366. long chain fatty acid coa ligase stearate r0 (r1640_r0), EC 6.2.1.3
   coa + atp + stearate -> stearoyl_coa + ppi + amp  (endoplasmic reticulum)
   Genes: OCT59_006472 [GLOIN_2v1708446] and OCT59_028041 [GLOIN_2v1691156]
   KEGG R00390; MetaNetX MNXR153480
   Note: Gibbs_energy_from_MetaCyc

367. long chain fatty acid coa ligase stearate x0 (r1641_x0), EC 6.2.1.3
   stearate + atp + coa -> stearyl_coa + ppi + amp  (peroxisome)
   Genes: OCT59_018371 [GLOIN_2v1604293]
   KEGG R00390; MetaNetX MNXR153480
   Note: Gibbs_energy_from_MetaCyc

368. cdp diacylglycerol sn glycerol 3 phosphate 3 phosphatidyltransferase m0 (r0336_m0), EC 2.7.8.5
   cdp_diacylglycerol + glycerol 3 phosphate <-> cmp + 2 h_plus + phosphatidylglycerophosphate  (mitochondrion)
   Genes: OCT59_006410 [GLOIN_2v1526542]
   KEGG R01801; MetaNetX MNXR107179
   Note: Sc-Pgs1; Gibbs_energy_from_MetaCyc

369. phosphatidylglycerophosphate phosphohydrolase (r0569_m0), EC 3.1.3.27
   h2o + h_plus + phosphatidylglycerophosphate <-> phosphate + phosphatidylglycerol  (mitochondrion)
   Genes: OCT59_014631 [GLOIN_2v1490612]
   KEGG R02029; MetaNetX MNXR107281
   Note: Sc-Gep4; Gibbs_energy_from_MetaCyc

370. cdp diacylglycerol phosphatidylglycerol 3 phosphatidyltransferase m0 (r0865_m0), EC 2.7.8.41
   cdp_diacylglycerol + phosphatidylglycerol -> cmp + h_plus + cardiolipin  (mitochondrion)
   Genes: OCT59_020395 [GLOIN_2v1520502]
   KEGG R02030; MetaNetX MNXR138178
   Note: Sc-Crd1; Gibbs_energy_from_MetaCyc

371. palmitoyl coa oxygen 2 oxidoreductase m0 (r0575_m0), EC 1.3.8.8, 1.3.8.9
   palmitoyl_coa [cytoplasm] + fad [mitochondrion] + h_plus [mitochondrion] <-> fadh2 [mitochondrion] + hexadec 2 enoyl coa [cytoplasm]
   Genes: OCT59_022879 [GLOIN_2v1714515]
   KEGG R01279; MetaNetX MNXR95301

372. ctp phosphatidate cytidyltransferase m0 (r0859_m0), EC 2.7.7.41
   ctp + h_plus + 1 2 diacyl sn glycerol 3 phosphate <-> cdp_diacylglycerol + ppi  (mitochondrion)
   Genes: OCT59_019732 [GLOIN_2v1460579]
   KEGG R01799; MetaNetX MNXR107177
   Note: Sc-Tam41; Gibbs_energy_from_MetaCyc

373. phosphatidylserine decarboxylase m0 (r0869_m0), EC 4.1.1.65
   h_plus + phosphatidylserine -> phosphatidylethanolamine + co2  (mitochondrion)
   Genes: OCT59_018561 [GLOIN_2v1781515]
   KEGG R02055; MetaNetX MNXR107292
   Note: Sc-Spo14; Gibbs_energy_from_MetaCyc

374. cardiolipin acylhydrolase m0 (r0866_m0), EC 3.1.1.-
   h2o + cardiolipin -> monolysocardiolipin  (mitochondrion)
   Genes: OCT59_008265 [GLOIN_2v1862128]
   KEGG R09038 Closed in the default model.

375. monolysocardiolipin acyltransferase m0 (r0867_m0), EC 2.3.1.-
   monolysocardiolipin -> cardiolipin  (mitochondrion)
   Genes: OCT59_019754 [GLOIN_2v1648479]
   KEGG R09037

376. phosphatidylethanolamine phosphatidohydrolase r0 (r0872_r0), EC 3.1.4.4
   h2o + phosphatidylethanolamine -> h_plus + 1 2 diacyl sn glycerol 3 phosphate + ethanolamine  (endoplasmic reticulum)
   Genes: OCT59_013583 [GLOIN_2v1544371]
   KEGG R02051; MetaNetX MNXR107288

377. phosphatidylethanolamine 2 acylhydrolase r0 (r0875_r0), EC 3.1.1.4
   h2o + phosphatidylethanolamine -> 2 h_plus + l 2 lysophosphatidylethanolamine  (endoplasmic reticulum)
   Genes: OCT59_008249 [GLOIN_2v1694196]
   KEGG R02053; MetaNetX MNXR107290

378. pe 16 1 16 1 r0 (r1369_r0)
   2 h2o + phosphatidylethanolamine + 2 palmitvaccenic acid coa -> 2 coa + pe 16 1 16 1  (endoplasmic reticulum)